# Pathways in cancer - Dipodomys ordii (Ord's kangaroo rat) (part 1 of 2)
KEGG pathway dord05200
Organism: Dipodomys ordii (Ord's kangaroo rat) (Eukaryotes > Animals > Mammals > Rodents)
Projected from a reference pathway through KEGG orthologs, so not all of it need apply to this organism.
Class: Human Diseases > Cancer: overview

[Interactions and regulation (reference wiring, genes placed by orthology)]
Testosterone activates Ar.
Dihydrotestosterone activates Ar.
The complex of Ar + Hsp90aa1/Hsp90ab1/Hsp90b1 activates Ar.
Progesterone/Flutamide/Estradiol-17beta activates Ar.
Ptch1 inhibits Smo.
Smo activates Sufu.
Sufu has lost its interaction with Gli1/Gli2/Gli3.
Gli1/Gli2/Gli3 induces expression of Bmp2/Bmp4, Gli1, Wnt1 group (Wnt1, Wnt2, Wnt2b, Wnt3a, Wnt3, Wnt4, Wnt5a, Wnt6, Wnt7a, Wnt7b, Wnt9a, Wnt9b, Wnt10b, Wnt10a, Wnt11, Wnt16), Hhip and Ptch1/Ptch2.
Jag1/Jag2 activates Notch1 group (Notch1, Notch3, Notch4, 105987058 [NOTCH2]).
Notch1 group induces expression of Erbb2, Hes1/Hes5, Hey1/Heyl/Hey2 and Flt4.
Dll4/Dll3/Dll1 activates Notch1 group.
Fumarate inhibits Egln3/Egln1/Egln2.
Egln3/Egln1/Egln2 has lost its interaction with Hif1a/Epas1.
Hif1a/Epas1 induces expression of Slc2a1, Vegfb group (Vegfb, Pgf, Vegfc, Vegfd, 105987731 [VEGFA], 105987800 [VEGFA]), Pdgfb, Tgfb1/Tgfb2/Tgfb3 and Tgfa.
Hif1a/Epas1 binds Arnt/Arnt2 and Crebbp/Ep300.
The complex of Elob + Eloc + Vhl + Cul2 + Rbx1 has lost its interaction with Hif1a/Epas1.
Acrolein inhibits Keap1.
Keap1 inhibits Nfe2l2.
Nfe2l2 induces expression of Hmox1, Nqo1, Gsto2 group (Gsto2, Gsto1, Gsta4, Mgst3, Mgst1, Mgst2, Gstm3, 105984148 [GST], 105984357 [GST], 105984364 [GST], 105987713 [GST], 105987814 [GST], 105987815 [GST], 105997418 [GST], 105997419 [GST], 105997436 [GST], 105997437 [GST], 105997438 [GST], 105997439 [GST], 105997442 [GST], 105997443 [GST], 105989131 [GSTP], 105989276 [GSTP]) and Txnrd1/Txnrd2/Txnrd3.
4-Hydroxynonenal inhibits Keap1.
Superoxide inhibits Keap1.
Hydrogen peroxide inhibits Keap1.
Hydroperoxyl radical inhibits Keap1.
Hydroxyl radical inhibits Keap1.
Faslg activates Fas.
Fas activates Fadd/106002598 [FADD].
Fadd/106002598 [FADD] activates Casp8.
Casp8 activates Bid.
Bid acts indirectly on 105991774 [CYC]/105994518 [CYC].
105991774 [CYC]/105994518 [CYC] activates Casp9.
105991774 [CYC]/105994518 [CYC] binds Apaf1.
Casp9 activates Casp3/Casp7.
Tgfb1/Tgfb2/Tgfb3 activates the complex of Tgfbr1 + Tgfbr2.
The complex of Tgfbr1 + Tgfbr2 has lost its interaction with Smad2/Smad3.
Smad2/Smad3 binds Smad4.
Casp3 activates Dcc.
Dcc has lost its interaction with the complex of Casp9 + Appl1.
The complex of Casp9 + Appl1 has lost its interaction with Casp3.
Kif7 binds Sufu.
Nitric oxide inhibits Keap1.
Bcl2l1 inhibits Bax and Bak1.
Bak1 activates 105991774 [CYC]/105994518 [CYC].
Bax activates 105991774 [CYC]/105994518 [CYC].
Bad inhibits Bcl2.
Bcl2 inhibits Bax.
Bcl2l11 inhibits Bcl2.
Mecom activates the complex of Ctbp2/Ctbp1 + Hdac1/Hdac2.
Wnt1 group activates the complex of Fzd7 group (Fzd7, Fzd1, Fzd2, Fzd3, Fzd4, Fzd8, Fzd5, Fzd6, Fzd10, Fzd9) + Lrp5/Lrp6.
The complex of Fzd7 group + Lrp5/Lrp6 activates Dvl2/Dvl1/Dvl3.
Dvl2/Dvl1/Dvl3 inhibits Gsk3b.
F2 activates F2r group (F2r, Lpar1, Lpar2, Lpar3, Lpar4, Lpar5, Lpar6, Agtr1) and Cxcr4.
Agt activates F2r group and Cxcr4.
Frat1/Frat2 binds Dvl2/Dvl1/Dvl3.
Tcf7 group (Tcf7, Tcf7l1, Tcf7l2, Lef1) induces expression of Birc5, Myc and Ccnd1.
Runx1/Mecom activates the complex of Ctbp2/Ctbp1 + Hdac1/Hdac2.
Prostaglandin E2 activates Ptger2/Ptger3/Ptger4.
Cxcl12 activates Cxcr4.
1-Acyl-sn-glycerol 3-phosphate activates F2r group and Cxcr4.
105988993 [CDKN2A] has lost its interaction with Mdm2.
Mdm2 inhibits Tp53.
Tp53 has lost its interaction with Cdkn1a, Gadd45a/Gadd45b/Gadd45g, Bak1, Polk, Bax and Ddb2.
Cdkn1a inhibits the complex of Ccnd1/Ccnd2/Ccnd3 + Cdk4/Cdk6.
The complex of Ccnd1/Ccnd2/Ccnd3 + Cdk4/Cdk6 phosphorylates Rb1.
Rb1 dissociates from E2f1/E2f2/E2f3.
Col4a4 group (Col4a4, Col4a3, Col4a1, Col4a2, Col4a6, Col4a5, Lama2, Lama1, Lama3, Lama5, Lama4, Lamb1, Lamb2, Lamb3, Lamb4, Lamc1, Lamc2, Lamc3, Fn1) activates the complex of Itgb1 + Itga2 group (Itga2, Itga2b, Itga3, Itga6, Itgav).
The complex of Itgb1 + Itga2 group activates Ptk2.
Ptk2 activates Pik3cd group (Pik3cd, Pik3cb, Pik3ca, Pik3r1, Pik3r3, 106000559 [PIK3CA_B_D]).
Pik3cd group activates Phosphatidylinositol-3,4,5-trisphosphate.
Phosphatidylinositol-3,4,5-trisphosphate activates Akt1/Akt3/Akt2.
Akt1/Akt3/Akt2 inhibits Gsk3b, Casp9, Bad, Foxo1, Cdkn1b and Cdkn1a by phosphorylation.
Akt1/Akt3/Akt2 activates Chuk/Ikbkb/Ikbkg, Mtor and Mdm2 by phosphorylation.
Chuk/Ikbkb/Ikbkg phosphorylates Nfkbia.
Nfkbia dissociates from Nfkb1/Nfkb2/Rela.
Nfkb1/Nfkb2/Rela induces expression of Ptgs2, Nos2, Bcl2, Birc2/Xiap/Birc7, Bcl2l1, Traf1 group (Traf1, Traf2, Traf3, Traf4, Traf5, Traf6) and Ccnd1.
Mtor activates Rps6kb1/Rps6kb2/106001479 [RPS6KB] by phosphorylation.
Bad inhibits Bcl2l1.
F2 activates Bdkrb1 group (Bdkrb1, Bdkrb2, Ednra, Ednrb).
Bdkrb1 group activates Gnaq/Gna11.
Gnaq/Gna11 activates Plcb2 group (Plcb2, Plcb1, Plcb4, Plcb3).
Plcb2 group activates D-myo-Inositol 1,4,5-trisphosphate, Diacylglycerol and Calcium cation.
Calcium cation activates Rasgrp1 group (Rasgrp1, Rasgrp2, Rasgrp3, Rasgrp4).
Rasgrp1 group activates Kras/Hras/Nras.
Kras/Hras/Nras activates Araf/Braf/Raf1, Pik3cd group, Rassf1 and Ralgds/105987223 [RALGDS]/105993771 [RALGDS].
Araf/Braf/Raf1 activates Map2k1/Map2k2 by phosphorylation.
Map2k1/Map2k2 activates Mapk3/Mapk1 by phosphorylation.
Mapk3/Mapk1 activates Fos, Myc, Ets1 and Rps6ka5 by phosphorylation.
Myc induces expression of Vegfb group, Cxcl8, Mmp1/Mmp2/Mmp9, Ccnd1 and Cdk4.
Fos induces expression of Vegfb group, Cxcl8, Mmp1/Mmp2/Mmp9, Ccnd1 and Cdk4.
Rps6ka5 induces expression of Myc.
Ets1 induces expression of Vegfb group, Mmp1/Mmp2/Mmp9, Cxcl8, Ccnd1 and Cdk4.
Rassf1 has lost its interaction with 105981524 [STK4] and Ccnd1.
Ralgds/105987223 [RALGDS]/105993771 [RALGDS] activates Rala/Ralb and Rac1 group (Rac1, Rac2, Rac3, Rhoa).
Rac1 group acts indirectly on Mapk10/Mapk9/Mapk8.
Rala/Ralb activates Ralbp1 and Pld2/Pld1.
Pld2/Pld1 activates Phosphatidate.
Ralbp1 inhibits Cdc42 group (Cdc42, Rac1, Rac2, Rac3).
Diacylglycerol activates Prkca/Prkcb/Prkcg and Rasgrp1 group.
Kng1 activates Bdkrb1 group.
Bcr/Abl1 activates Stat5a/Stat5b and Grb2.
Bcr/Abl1 activates the complex of Crk/Crkl + Cbl by phosphorylation.
The complex of Crk/Crkl + Cbl activates Pik3cd group.
Stat5a/Stat5b induces expression of Bcl2l1 and Pim1/Pim2/106002925 [PIM1].
Grb2 activates Sos2/Sos1.
Sos2/Sos1 activates Kras/Hras/Nras.
Pten has lost its interaction with Phosphatidylinositol-3,4,5-trisphosphate.
Nkx3-1 has lost its interaction with Akt1/Akt3/Akt2.
105988993 [CDKN2A] has lost its interaction with the complex of Ccnd1/Ccnd2/Ccnd3 + Cdk4/Cdk6.
Tert activates DNA.
The complex of Myc + Max inhibits Zbtb17.
The complex of Myc + Max induces expression of Cks1b.
Zbtb17 induces expression of 105988954 [CDKN2B].
105988954 [CDKN2B] inhibits the complex of Ccnd1/Ccnd2/Ccnd3 + Cdk4/Cdk6.
Cks1b activates the complex of Skp2 + Skp1 group (Skp1, Cul1, Rbx1, 105987275 [SKP1]).
The complex of Skp2 + Skp1 group inhibits Cdkn1b.
Cdkn1b inhibits the complex of Cdk2 + Ccne2/Ccne1.
The complex of Cdk2 + Ccne2/Ccne1 phosphorylates Rb1.
Agt activates Bdkrb1 group.
Il2 group (Il2, Il3, Il4, Il5, Il6, Il7, Il12a, Il12b, Il13, Il15, Il23a, Epo, Ifng, 105988955 [IFNA], 105988956 [IFNA], 105988976 [IFNA], 105988979 [IFNA], 105988997 [IFNA], 105988998 [IFNA], 105989000 [IFNA]) activates Il2ra group (Il2ra, Il2rb, Il2rg, Il4r, Csf2rb, Il5ra, Il6r, Il6st, Il7r, Il12rb2, Il13ra1, Il15ra, Il23r, Epor, Ifnar1, Ifnar2, Ifngr1, Ifngr2).
Il2ra group activates Jak1/Jak2/Jak3.
Jak1/Jak2/Jak3 activates Stat3, Stat1, Stat5a/Stat5b and Stat2/Stat4/Stat6 by phosphorylation.
Stat3 induces expression of Vegfb group.
Stat1 induces expression of Vegfb group.
Tgfa activates Egfr.
Egfr activates Pik3cd group, Jak1/Jak2/Jak3 and Plcg1/Plcg2.
Plcg1/Plcg2 activates Diacylglycerol and Calcium cation.
Prkca/Prkcb/Prkcg activates Araf/Braf/Raf1 and Elk1.
Prkca/Prkcb/Prkcg acts indirectly on Kras/Hras/Nras.
Calcium cation activates Prkca/Prkcb/Prkcg and Calml3 group (Calml3, Calml5, Calml4, Calm1, Calm2, Calml6, Calm3).
Calml3 group activates Camk2d group (Camk2d, Camk2a, Camk2g, Camk2b).
Camk2d group indirectly activates Kras/Hras/Nras.
Pdgfa/Pdgfb activates Pdgfra/Pdgfrb.
Pdgfra/Pdgfrb activates Plcg1/Plcg2, Grb2 and Pik3cd group.
Igf1/Igf2 activates Igf1r.
Igf1r activates Plcg1/Plcg2, Grb2 and Pik3cd group.
Kitlg activates Kit.
Kit activates Pik3cd group and Grb2.
Flt3lg activates Flt3.
Flt3 activates Pik3cd group and Grb2.
Egf activates Egfr.
Erbb2 activates Pik3cd group and Jak1/Jak2/Jak3.
Eml4/Alk activates Jak1/Jak2/Jak3 and Pik3cd group.
Eml4/Alk indirectly activates Kras/Hras/Nras.
Rassf5 binds Rassf1.
Hgf activates Met.
Met activates Grb2.
Fgf1 group (Fgf1, Fgf2, Fgf7, Fgf8, Fgf10, Fgf5, Fgf4, Fgf22, Fgf6, Fgf20, Fgf18, Fgf16, Fgf9, Fgf17, Fgf21) activates Fgfr1 group (Fgfr1, Fgfr2, Fgfr3, Fgfr4).
Fgfr1 group activates Grb2.
Ntrk1 group (Ntrk1, Tpr, Tfg, 105981274 [TPM3], 106002414 [TPM3]) acts indirectly on Kras/Hras/Nras.
Ret/Ccdc6/Ncoa4 acts indirectly on Kras/Hras/Nras.
Rassf1 has lost its interaction with Kras/Hras/Nras.
Dapk1/105980938 [DAPK] has lost its interaction with Mapk3/Mapk1.
Pax8/Pparg binds Rxra/Rxrb/Rxrg.
Estradiol-17beta binds the complex of Ncoa1/Ncoa3 + Fos/Sp1 + Esr1/Esr2.
The complex of Ncoa1/Ncoa3 + Fos/Sp1 + Esr1/Esr2 induces expression of Ccnd1, Myc and Ppard.
Zbtb16/Rara induces expression of Jup and Ccna2/Ccna1.
Jup induces expression of Ppard, Myc and Ccnd1.
Jup binds Tcf7 group.
Pml/Rara inhibits Spi1.
Pml/Rara induces expression of Jup and Ccna2/Ccna1.
Spi1 has lost its interaction with Csf3r, 106001744 [CSF2RA] and Csf1r.
Runx1/Runx1t1 inhibits Spi1 and Cebpa.
Runx1/Runx1t1 induces expression of Jup.
Runx1/Runx1t1 has lost its interaction with Csf1r.
Cebpa has lost its interaction with Csf3r, Il6, E2f1/E2f2/E2f3 and Myc.
Runx1 has lost its interaction with Csf1r.
Eml4/Alk activates Plcg1/Plcg2.
Retinoate/9-cis-Retinoic acid has lost its interaction with the complex of Rarb + Rxra/Rxrb/Rxrg.
Estradiol-17beta binds Esr1/Esr2.

[Genes]
Wnt2 (105988348): wingless-type MMTV integration site family, member 2 [K00182]
Wnt2b (105991918): wingless-type MMTV integration site family, member 2 [K00182]
Wnt3a (105985164): protein Wnt-3a [K00312]
Wnt3 (105998530): proto-oncogene Wnt-3 [K00312]
Nqo1 (105983090): NAD(P)H dehydrogenase [quinone] 1 [K00355; EC 1.6.5.2]
Wnt4 (105998559): wingless-type MMTV integration site family, member 4 [K00408]
Wnt5a (105996612): wingless-type MMTV integration site family, member 5 [K00444]
Wnt6 (106003030): wingless-type MMTV integration site family, member 6 [K00445]
Hmox1 (105992110): heme oxygenase 1 [K00510; EC 1.14.14.18]
Wnt7a (105981319): wingless-type MMTV integration site family, member 7 [K00572]
Wnt7b (105992736): wingless-type MMTV integration site family, member 7 [K00572]
105984148: glutathione S-transferase theta-4 [K00799; EC 2.5.1.18]
105984357: glutathione S-transferase theta-1-like [K00799; EC 2.5.1.18]
105984364: glutathione S-transferase theta-1-like isoform X1 [K00799; EC 2.5.1.18]
Gsto2 (105986657): glutathione S-transferase omega-2 [K00799; EC 2.5.1.18]
Gsto1 (105986770): glutathione S-transferase omega-1 [K00799; EC 2.5.1.18]
Gsta4 (105987712): glutathione S-transferase A4 [K00799; EC 2.5.1.18]
105987713: glutathione S-transferase A4-like [K00799; EC 2.5.1.18]
105987814: glutathione S-transferase A3-like [K00799; EC 2.5.1.18]
105987815: glutathione S-transferase A1 [K00799; EC 2.5.1.18]
Mgst3 (105989689): microsomal glutathione S-transferase 3 [K00799; EC 2.5.1.18]
Mgst1 (105992227): microsomal glutathione S-transferase 1 [K00799; EC 2.5.1.18]
Mgst2 (105995680): microsomal glutathione S-transferase 2 [K00799; EC 2.5.1.18]
105997418: glutathione S-transferase Mu 2-like [K00799; EC 2.5.1.18]
105997419: glutathione S-transferase Mu 1-like [K00799; EC 2.5.1.18]
105997436: glutathione S-transferase Mu 2 [K00799; EC 2.5.1.18]
105997437: glutathione S-transferase Mu 1-like [K00799; EC 2.5.1.18]
105997438: glutathione S-transferase Mu 1-like isoform X1 [K00799; EC 2.5.1.18]
105997439: glutathione S-transferase Mu 1-like [K00799; EC 2.5.1.18]
105997442: glutathione S-transferase Mu 2 [K00799; EC 2.5.1.18]
105997443: glutathione S-transferase Mu 1-like [K00799; EC 2.5.1.18]
Gstm3 (105997484): glutathione S-transferase Mu 3 [K00799; EC 2.5.1.18]
Pik3cd (105999080): phosphatidylinositol 4,5-bisphosphate 3-kinase catalytic subunit delta isoform isoform X1 [K00922; EC 2.7.1.153]
Pik3cb (105999614): phosphatidylinositol 4,5-bisphosphate 3-kinase catalytic subunit beta isoform [K00922; EC 2.7.1.153]
106000559: phosphatidylinositol 4,5-bisphosphate 3-kinase catalytic subunit delta isoform-like isoform X1 [K00922; EC 2.7.1.153]
Pik3ca (106001473): phosphatidylinositol 4,5-bisphosphate 3-kinase catalytic subunit alpha isoform isoform X1 [K00922; EC 2.7.1.153]
Wnt9a (105985165): wingless-type MMTV integration site family, member 9 [K01064]
Wnt9b (105998517): wingless-type MMTV integration site family, member 9 [K01064]
Pten (105986227): phosphatidylinositol 3,4,5-trisphosphate 3-phosphatase and dual-specificity protein phosphatase PTEN [K01110; EC 3.1.3.16, 3.1.3.48, 3.1.3.67]
Pld2 (105983544): phospholipase D2 isoform X1 [K01115; EC 3.1.4.4]
Pld1 (105985564): phospholipase D1 [K01115; EC 3.1.4.4]
Plcg1 (105981663): 1-phosphatidylinositol 4,5-bisphosphate phosphodiesterase gamma-1 [K01116; EC 3.1.4.11]
F2 (105996039): prothrombin [K01313; EC 3.4.21.5]
Wnt10b (105987493): wingless-type MMTV integration site family, member 10 [K01357]
Wnt10a (106001405): wingless-type MMTV integration site family, member 10 [K01357]
Wnt11 (105983983): wingless-type MMTV integration site family, member 11 [K01384]
Mmp1 (105980664): interstitial collagenase [K01388; EC 3.4.24.7]
Mmp2 (105994417): 72 kDa type IV collagenase [K01398; EC 3.4.24.24]
Mmp9 (105981538): matrix metalloproteinase-9 [K01403; EC 3.4.24.35]
Wnt16 (105988365): wingless-type MMTV integration site family, member 16 [K01558]
Fh (105989670): fumarate hydratase, mitochondrial [K01679; EC 4.2.1.2]
Apaf1 (105987659): apoptotic protease-activating factor 1 [K02084]
Apc (105988701): adenomatous polyposis coli protein isoform X1 [K02085]
Apc2 (105990328): adenomatous polyposis coli protein 2 [K02085]
Cdk4 (105989896): cyclin-dependent kinase 4 [K02089; EC 2.7.11.22]
Cdk6 (105992920): cyclin-dependent kinase 6 [K02091; EC 2.7.11.22]
Axin1 (105982203): axin-1 [K02157]
Bad (105989249): bcl2-associated agonist of cell death isoform X1 [K02158]
Bax (105994373): apoptosis regulator BAX [K02159]
Bcl2 (105987599): apoptosis regulator Bcl-2 [K02161]
Calml3 (105980475): calmodulin-like protein 3 [K02183]
Calml5 (105980483): calmodulin-like protein 5 [K02183]
Calml4 (105982262): calmodulin-like protein 4 isoform X1 [K02183]
Calm1 (105984794): calmodulin [K02183]
Calm2 (105986867): calmodulin [K02183]
Calml6 (105997102): LOW QUALITY PROTEIN: calmodulin-like protein 6 [K02183]
Calm3 (105998081): calmodulin [K02183]
Casp3 (105992928): caspase-3 [K02187; EC 3.4.22.56]
Cdk2 (105990005): cyclin-dependent kinase 2 isoform X1 [K02206; EC 2.7.11.22]
Cks1b (105984811): cyclin-dependent kinases regulatory subunit 1 [K02219]
Fzd2 (105997502): frizzled 2 [K02235]
Fzd3 (105991571): frizzled-3 [K02329]
Dvl2 (105983459): segment polarity protein dishevelled [K02353]
Dvl1 (105997083): segment polarity protein dishevelled [K02353]
Dvl3 (105998365): segment polarity protein dishevelled [K02353]
Fzd4 (105984094): frizzled 4 [K02354]
Fadd (105989060): FAS-associated death domain protein [K02373]
106002598: FAS-associated death domain protein-like [K02373]
Fzd8 (105980385): frizzled 5/8 [K02375]
Fzd5 (105995255): frizzled 5/8 [K02375]
Fzd6 (105982859): frizzled 6 [K02376]
Fzd7 (105982596): frizzled 1/7 [K02432]
Fzd1 (105992973): frizzled 1/7 [K02432]
Nfkb1 (105991225): nuclear factor NF-kappa-B p105 subunit [K02580]
Notch1 (105995603): neurogenic locus notch homolog protein 1 [K02599]
Tcf7 (105996789): transcription factor 7 isoform X1 [K02620]
Pik3r1 (105985370): phosphatidylinositol 3-kinase regulatory subunit alpha isoform X1 [K02649]
Pik3r3 (105986178): phosphatidylinositol 3-kinase regulatory subunit gamma [K02649]
Prkca (106003156): protein kinase C alpha type [K02677; EC 2.7.11.13]
Ets1 (105980770): protein C-ets-1 [K02678]
Hras (105998617): GTPase HRas isoform X1 [K02833]
Fzd10 (105990599): frizzled 9/10 [K02842]
Fzd9 (105997310): frizzled 9/10 [K02842]
Lrp5 (105989237): low density lipoprotein receptor-related protein 5/6 [K03068]
Lrp6 (105992282): low density lipoprotein receptor-related protein 5/6 [K03068]
Frat1 (105986579): frequently rearranged in advanced T-cell lymphomas 1 [K03069]
Gsk3b (105987982): glycogen synthase kinase-3 beta isoform X1 [K03083; EC 2.7.11.26]
105987275: S-phase kinase-associated protein 1-like [K03094]
Skp1 (105996787): S-phase kinase-associated protein 1 [K03094]
Frat2 (105986580): frequently rearranged in advanced T-cell lymphomas 2 [K03096]
Sos2 (105982575): son of sevenless homolog 2 [K03099]
Sos1 (105986795): son of sevenless homolog 1 [K03099]
Traf1 (105996183): TNF receptor-associated factor 1 [K03172]
Traf2 (105995582): TNF receptor-associated factor 2 [K03173; EC 2.3.2.27]
Traf3 (105983154): TNF receptor-associated factor 3 [K03174]
Traf6 (105988129): TNF receptor-associated factor 6 isoform X1 [K03175; EC 2.3.2.27]
Ntrk1 (105996438): high affinity nerve growth factor receptor [K03176; EC 2.7.10.1]
Wnt1 (105987495): wingless-type MMTV integration site family, member 1 [K03209]
Cul1 (105989577): cullin-1 [K03347]
Polk (105992438): DNA polymerase kappa isoform X1 [K03511; EC 2.7.7.7]
Rbx1 (105992090): E3 ubiquitin-protein ligase RBX1 [K03868; EC 2.3.2.32]
Cul2 (105980388): cullin-2 [K03870]
Vhl (105981299): von Hippel-Lindau disease tumor suppressor [K03871]
Eloc (105994807): transcription elongation factor B polypeptide 1 [K03872]
Elob (105982033): transcription elongation factor B polypeptide 2 [K03873]
Skp2 (105987402): S-phase kinase-associated protein 2 isoform X1 [K03875]
Kng1 (105999708): kininogen [K03898]
F2r (105992430): proteinase-activated receptor 1 [K03914]
Bdkrb1 (105984696): bradykinin receptor B1 [K03915]
Bdkrb2 (105984492): bradykinin receptor B2 [K03916]
Hsp90aa1 (105984907): heat shock protein HSP 90-alpha [K04079]
Hsp90ab1 (105987770): heat shock protein HSP 90-beta [K04079]
Agtr1 (105996000): type-1 angiotensin II receptor [K04166]
Cxcr4 (105996637): C-X-C chemokine receptor type 4 [K04189]
Ednra (105995687): endothelin receptor type A [K04197]
Ednrb (105982154): endothelin receptor type B [K04198]
Ptger2 (105982609): prostaglandin E receptor 2 [K04259]
Ptger3 (105988870): prostaglandin E receptor 3 [K04260]
Ptger4 (105987330): prostaglandin E receptor 4 [K04261]
Lpar6 (105980493): lysophosphatidic acid receptor 6 [K04273]
Lpar4 (105995228): lysophosphatidic acid receptor 4 [K04275]
Lpar1 (105990815): lysophosphatidic acid receptor 1 [K04289]
Lpar2 (105994766): lysophosphatidic acid receptor 2 [K04291]
Lpar3 (105987032): lysophosphatidic acid receptor 3 isoform X1 [K04294]
Prkacb (105987133): cAMP-dependent protein kinase catalytic subunit beta isoform X1 [K04345; EC 2.7.11.11]
Prkaca (105999274): cAMP-dependent protein kinase catalytic subunit alpha [K04345; EC 2.7.11.11]
Gna12 (105990866): guanine nucleotide-binding protein subunit alpha-12 [K04346]
Gng12 (105988759): guanine nucleotide-binding protein G(I)/G(S)/G(O) subunit gamma-12 [K04347]
105999255: guanine nucleotide-binding protein G(I)/G(S)/G(O) subunit gamma-12 [K04347]
Rasgrp1 (105981023): RAS guanyl-releasing protein 1 [K04350]
Egf (105991200): pro-epidermal growth factor [K04357]
Fgf7 (105981202): fibroblast growth factor 7 [K04358]
Fgf8 (105986663): fibroblast growth factor 8 [K04358]
Fgf10 (105987347): fibroblast growth factor 10 [K04358]
Fgf5 (105988531): fibroblast growth factor 5 [K04358]
Fgf4 (105989063): fibroblast growth factor 4 [K04358]
Fgf22 (105990401): fibroblast growth factor 22 [K04358]
Fgf6 (105991042): fibroblast growth factor 6 [K04358]
Fgf20 (105992369): fibroblast growth factor 20 [K04358]
Fgf18 (105994945): fibroblast growth factor 18 [K04358]
Fgf16 (105995229): fibroblast growth factor 16 [K04358]
Fgf9 (105995460): fibroblast growth factor 9 [K04358]
Fgf17 (105999423): fibroblast growth factor 17 isoform X1 [K04358]
Pdgfa (105990925): platelet-derived growth factor subunit A isoform X1 [K04359]
Egfr (106000675): epidermal growth factor receptor [K04361; EC 2.7.10.1]
Fgfr1 (105992799): fibroblast growth factor receptor 1 isoform X1 [K04362; EC 2.7.10.1]
Pdgfra (105980318): platelet-derived growth factor receptor alpha isoform X1 [K04363; EC 2.7.10.1]
Grb2 (106003155): growth factor receptor-bound protein 2 [K04364]
Braf (105989470): serine/threonine-protein kinase B-raf [K04365; EC 2.7.11.1]
Raf1 (105981244): RAF proto-oncogene serine/threonine-protein kinase [K04366; EC 2.7.11.1]
Map2k1 (105981136): dual specificity mitogen-activated protein kinase kinase 1 [K04368; EC 2.7.12.2]
Map2k2 (105990471): dual specificity mitogen-activated protein kinase kinase 2 [K04369; EC 2.7.12.2]
Mapk3 (105981830): mitogen-activated protein kinase 3 [K04371; EC 2.7.11.24]
Mapk1 (105997225): mitogen-activated protein kinase 1 [K04371; EC 2.7.11.24]
Elk1 (106000305): ETS domain-containing protein Elk-1 [K04375]
Myc (105992358): myc proto-oncogene protein [K04377]
Fos (105986734): proto-oncogene c-Fos [K04379]
Axin2 (106000715): axin-2 [K04385]
Tgfbr2 (105994860): TGF-beta receptor type-2 [K04388; EC 2.7.11.30]
Faslg (105985196): tumor necrosis factor ligand superfamily member 6 [K04389]
Fas (105986214): tumor necrosis factor receptor superfamily member 6 [K04390]
Rac1 (105990882): ras-related C3 botulinum toxin substrate 1 [K04392]
Cdc42 (105997928): cell division control protein 42 homolog [K04393]
Casp7 (105986773): caspase-7 [K04397; EC 3.4.22.60]
Casp8 (105981481): caspase-8 isoform X1 [K04398; EC 3.4.22.61]
Casp9 (105989961): caspase-9 isoform X1 [K04399; EC 3.4.22.62]
Gadd45a (105988868): growth arrest and DNA damage-inducible protein GADD45 alpha [K04402]
Gadd45b (105990235): growth arrest and DNA damage-inducible protein GADD45 beta [K04402]
Gadd45g (106001326): growth arrest and DNA damage-inducible protein GADD45 gamma [K04402]
105981524: serine/threonine kinase 4 [K04411]
Crk (105985676): adapter molecule crk [K04438]
Crkl (105997164): crk-like protein [K04438]
Mapk10 (105988509): mitogen-activated protein kinase 10 isoform X1 [K04440; EC 2.7.11.24]
Mapk9 (105996777): mitogen-activated protein kinase 9 isoform X1 [K04440; EC 2.7.11.24]
Mapk8 (105998906): mitogen-activated protein kinase 8 isoform X1 [K04440; EC 2.7.11.24]
Rps6ka5 (105983461): ribosomal protein S6 kinase alpha-5 [K04445; EC 2.7.11.1]
Jak2 (105987218): tyrosine-protein kinase JAK2 [K04447; EC 2.7.10.2]
Tp53 (105983546): cellular tumor antigen p53 isoform X1 [K04451]
Max (105986278): protein max isoform X1 [K04453]
